A KEGG organism pathway
Organism: Mycoplasmopsis synoviae 53 (Prokaryotes > Bacteria > Mycoplasmatota > Mycoplasmopsis)
Genes are placed on KEGG's reference pathway by orthology. The organism may not use every step.

[Reaction sequence 1]
1) Pyruvate + Thiamin diphosphate => 2-(alpha-Hydroxyethyl)thiamine diphosphate. Pyruvate + Thiamin diphosphate <=> 2-(alpha-Hydroxyethyl)thiamine diphosphate + CO2 (R00014, EC 1.2.4.1). Catalysed by pyruvate dehydrogenase E1 component subunit alpha: pdhA (MS53_0272); pyruvate dehydrogenase E1 component subunit beta: pdhB (MS53_0273).
2) 2-(alpha-Hydroxyethyl)thiamine diphosphate + Enzyme N6-(lipoyl)lysine <=> [Dihydrolipoyllysine-residue acetyltransferase] S-acetyldihydrolipoyllysine + Thiamin diphosphate (R03270, EC 1.2.4.1). Catalysed by pyruvate dehydrogenase E1 component subunit alpha: pdhA; pyruvate dehydrogenase E1 component subunit beta: pdhB.
3) [Dihydrolipoyllysine-residue acetyltransferase] S-acetyldihydrolipoyllysine <=> Acetyl-CoA + Enzyme N6-(dihydrolipoyl)lysine. Acetyl-CoA + Enzyme N6-(dihydrolipoyl)lysine <=> CoA + [Dihydrolipoyllysine-residue acetyltransferase] S-acetyldihydrolipoyllysine (R02569, EC 2.3.1.12). Catalysed by pyruvate dehydrogenase E2 component (dihydrolipoyllysine-residue acetyltransferase): pdhC (MS53_0274).
Alternative to steps 1-3: Pyruvate => Acetyl-CoA. Pyruvate + CoA + NAD+ <=> Acetyl-CoA + CO2 + NADH + H+ (R00209, EC 1.2.1.104). Catalysed by pyruvate dehydrogenase E1 component subunit alpha: pdhA; pyruvate dehydrogenase E1 component subunit beta: pdhB; dihydrolipoyl dehydrogenase: pdhD (MS53_0275); pyruvate dehydrogenase E2 component (dihydrolipoyllysine-residue acetyltransferase): pdhC.
4) Enzyme N6-(dihydrolipoyl)lysine <=> Enzyme N6-(lipoyl)lysine. Enzyme N6-(dihydrolipoyl)lysine + NAD+ <=> Enzyme N6-(lipoyl)lysine + NADH + H+ (R07618, EC 1.8.1.4). Catalysed by dihydrolipoyl dehydrogenase: pdhD.

Name of this pathway: Citrate cycle (TCA cycle) - Mycoplasmopsis synoviae 53
KEGG pathway msy00020
Class: Metabolism > Carbohydrate metabolism

[Modules complete in this genome]
Pyruvate oxidation, pyruvate => acetyl-CoA (M00307)
